# External stimuli response > salinity > SOS (Salt Overly Sensitive) signalling pathway

Organism: Spirodela polyrhiza
Source: MapMan bin assignment (PLAZA 5.0)

External stimuli response > salinity > SOS (Salt Overly Sensitive) signalling pathway > SOS3-SOS2 signalling (4):
Spipo0G0024000, Spipo21G0025000, Spipo27G0021300, Spipo8G0050400

External stimuli response > salinity > SOS (Salt Overly Sensitive) signalling pathway > sodium:proton antiporter (SOS1) (1):
Spipo20G0012600

External stimuli response > salinity > SOS (Salt Overly Sensitive) signalling pathway > pyridoxal kinase (SOS4/SNO1) (1):
Spipo8G0061300

External stimuli response > salinity > SOS (Salt Overly Sensitive) signalling pathway > regulatory factor (SOS5) (1):
Spipo23G0018000

Identifier: 26.6.1
Parent bin: External stimuli response > salinity
Child terms with annotated genes: External stimuli response > salinity > SOS (Salt Overly Sensitive) signalling pathway > SOS3-SOS2 signalling (4); External stimuli response > salinity > SOS (Salt Overly Sensitive) signalling pathway > sodium:proton antiporter (SOS1) (1); External stimuli response > salinity > SOS (Salt Overly Sensitive) signalling pathway > pyridoxal kinase (SOS4/SNO1) (1); External stimuli response > salinity > SOS (Salt Overly Sensitive) signalling pathway > regulatory factor (SOS5) (1)
